Organism: Chlamydomonas reinhardtii
Source: MapMan bin assignment (MapMan 3, JGI v5.5)

Genes assigned to this bin (1):
- CHLRE_16g674000v5 (uncharacterized protein)

Further genes annotated to more specific terms (3):
- CHLRE_05g234500v5 (uncharacterized protein)
- CHLRE_08g382689v5 (uncharacterized protein)
- CHLRE_10g424350v5 (uncharacterized protein)

MapMan bin: development > unspecified;protein > degradation
Parent bin: development > unspecified;protein
Child terms with annotated genes: development > unspecified;protein > degradation > ubiquitin (2); development > unspecified;protein > degradation > metalloprotease;protein (1)
